# Lysine degradation - Priestia sp. MF3
KEGG pathway prie00310
Organism: Priestia sp. MF3 (Prokaryotes > Bacteria > Bacilli > Priestia)
Genes are placed on KEGG's reference pathway by orthology. The organism may not use every step.
Only part of this genome's gene assignments is listed here.
Class: Metabolism > Amino acid metabolism

Reactions:
  5-Aminopentanoate <=> 5-Oxopentanoate. 5-Aminopentanoate + 2-Oxoglutarate <=> 5-Oxopentanoate + L-Glutamate (R02274, EC 2.6.1.48). Catalysed by 4-aminobutyrate aminotransferase / (S)-3-amino-2-methylpropionate transaminase / 5-aminovalerate transaminase: gabT (ACN5XJ_20220).
  Glutarate + 2-Oxoglutarate => (S)-2-Hydroxyglutarate + Succinate. Glutarate + 2-Oxoglutarate + Oxygen <=> (S)-2-Hydroxyglutarate + Succinate + CO2 (R12216, EC 1.14.11.64). Catalysed by glutarate dioxygenase: glaH (ACN5XJ_09245).
  (S)-2-Hydroxyglutarate => 2-Oxoglutarate. (S)-2-Hydroxyglutarate + Quinone <=> 2-Oxoglutarate + Hydroquinone (R12217, EC 1.1.5.13). Catalysed by (S)-2-hydroxyglutarate dehydrogenase: lhgO (ACN5XJ_09250).
  [Dihydrolipoyllysine-residue succinyltransferase] S-glutaryldihydrolipoyllysine => Glutaryl-CoA. Glutaryl-CoA + Enzyme N6-(dihydrolipoyl)lysine <=> CoA + [Dihydrolipoyllysine-residue succinyltransferase] S-glutaryldihydrolipoyllysine (R02571, EC 2.3.1.61). Catalysed by 2-oxoglutarate dehydrogenase E2 component (dihydrolipoamide succinyltransferase): odhB (ACN5XJ_14640).
  Enzyme N6-(dihydrolipoyl)lysine => Enzyme N6-(lipoyl)lysine. Enzyme N6-(dihydrolipoyl)lysine + NAD+ <=> Enzyme N6-(lipoyl)lysine + NADH + H+ (R07618, EC 1.8.1.4). Catalysed by dihydrolipoyl dehydrogenase: lpdA (ACN5XJ_06865), lpdA (ACN5XJ_09410), lpdA (ACN5XJ_22055).
  L-Lysine <=> (3S)-3,6-Diaminohexanoate (R00461, EC 5.4.3.2). Catalysed by lysine 2,3-aminomutase: ablA (ACN5XJ_11845), ablA (ACN5XJ_20020).
  Acetoacetate + Butanoyl-CoA => Acetoacetyl-CoA. Butanoyl-CoA + Acetoacetate <=> Butanoic acid + Acetoacetyl-CoA (R01365, EC 2.8.3.9). Catalysed by acetate CoA/acetoacetate CoA-transferase alpha subunit: ACN5XJ_20040.
  D-Lysine <=> 6-Amino-2-oxohexanoate. D-Lysine + 2-Oxo acid <=> 6-Amino-2-oxohexanoate + D-Amino acid (R02851, EC 2.6.1.21). Catalysed by D-alanine transaminase: dat (ACN5XJ_20010).
